Beta-ketoadipate pathway in Caballeronia ptereochthonis

Class: Aromatic compound metabolism. Proteins placed by automatic annotation (unreviewed entries).

Sub-pathway: 5-oxo-4,5-dihydro-2-furylacetate from catechol
Step 1 of 3: catechol 1,2-dioxygenase (EC 1.13.11.1). Genes: AWB83_03908 (A0A158C207)
  catechol + O2 = cis,cis-muconate + 2 H(+) [RHEA:23852]
Step 3 of 3: muconolactone Delta-isomerase (EC 5.3.3.4). Genes: AWB83_03911 (A0A158C1W8)
  (S)-muconolactone = (4,5-dihydro-5-oxofuran-2-yl)-acetate [RHEA:12348]
